Carbohydrate-active enzymes of one genome, by CAZy family (locus or protein name [GenBank protein]).
Glycoside Hydrolases (GH) in 3 proteins; Carbohydrate-Binding Modules (CBM) in 1 proteins

GH24
  UES1_535 [UTS53902.1]
  UES1_534 [UTS53901.1]
CBM50+GH24
  UES1_480 [UTS53847.1]

Name of this entry: Escherichia phage UE-S1.